Organism: Mucilaginibacter gilvus. Proteins placed by automatic annotation (unreviewed entries).

Sub-pathway: L-alanine and anthranilate from L-kynurenine
Step 1 of 1: kynureninase (EC 3.7.1.3). Genes: kynU (EPL05_09735, A0A444MRM6)
  L-kynurenine + H2O = anthranilate + L-alanine + H(+) [RHEA:16813]
  3-hydroxy-L-kynurenine + H2O = 3-hydroxyanthranilate + L-alanine + H(+) [RHEA:25143]

Pathway: L-kynurenine degradation (amino-acid degradation) in Mucilaginibacter gilvus.
